Peptidoglycan biosynthesis in Poseidonocella pacifica

Class: Cell wall biogenesis. Proteins placed by automatic annotation (unreviewed entries).

Member: D-alanine--D-alanine ligase (EC 6.3.2.4). Genes: ddl (SAMN05421688_1021, A0A1I0VX73)
  2 D-alanine + ATP = D-alanyl-D-alanine + ADP + phosphate + H(+) [RHEA:11224]
Member: UDP-N-acetylmuramate dehydrogenase (EC 1.3.1.98). Genes: murB (SAMN05421688_1022, A0A1I0VX79)
  UDP-N-acetyl-alpha-D-muramate + NADP(+) = UDP-N-acetyl-3-O-(1-carboxyvinyl)-alpha-D-glucosamine + NADPH + H(+) [RHEA:12248]
Member: glutamate racemase (EC 5.1.1.3). Genes: murI (SAMN05421688_0905, A0A1I0VRM2)
  L-glutamate = D-glutamate [RHEA:12813]
Member: UDP-N-acetylmuramoyl-L-alanine--D-glutamate ligase (EC 6.3.2.9). Genes: murD (SAMN05421688_0247, A0A1I0V333)
  UDP-N-acetyl-alpha-D-muramoyl-L-alanine + D-glutamate + ATP = UDP-N-acetyl-alpha-D-muramoyl-L-alanyl-D-glutamate + ADP + phosphate + H(+) [RHEA:16429]
Member: UDP-N-acetylglucosamine 1-carboxyvinyltransferase (EC 2.5.1.7). Genes: murA (SAMN05421688_1919, A0A1I0X611)
  phosphoenolpyruvate + UDP-N-acetyl-alpha-D-glucosamine = UDP-N-acetyl-3-O-(1-carboxyvinyl)-alpha-D-glucosamine + phosphate [RHEA:18681]
Member: UDP-N-acetylmuramate--L-alanine ligase (EC 6.3.2.8). Genes: murC (SAMN05421688_2820, A0A1I0Y821)
  UDP-N-acetyl-alpha-D-muramate + L-alanine + ATP = UDP-N-acetyl-alpha-D-muramoyl-L-alanine + ADP + phosphate + H(+) [RHEA:23372]
Member: UDP-N-acetylmuramoyl-L-alanyl-D-glutamate--2,6-diaminopimelate ligase (EC 6.3.2.13). Genes: murE (SAMN05421688_0242, A0A1I0V321)
  UDP-N-acetyl-alpha-D-muramoyl-L-alanyl-D-glutamate + meso-2,6-diaminopimelate + ATP = UDP-N-acetyl-alpha-D-muramoyl-L-alanyl-gamma-D-glutamyl-meso-2,6-diaminopimelate + ADP + phosphate + H(+) [RHEA:23676]
Member: peptidoglycan glycosyltransferase (EC 2.4.99.28). Genes: SAMN05421688_0667 (A0A1I0VHY6), mtgA (SAMN05421688_1607, A0A1I0WN42), mrdB (SAMN05421688_2416, A0A1I0XNR1), SAMN05421688_2692 (A0A1I0Y2C9)
  [GlcNAc-(1->4)-Mur2Ac(oyl-L-Ala-gamma-D-Glu-L-Lys-D-Ala-D-Ala)](n)-di-trans,octa-cis-undecaprenyl diphosphate + beta-D-GlcNAc-(1->4)-Mur2Ac(oyl-L-Ala-gamma-D-Glu-L-Lys-D-Ala-D-Ala)-di-trans,octa-cis-undecaprenyl diphosphate = [GlcNAc-(1->4)-Mur2Ac(oyl-L-Ala-gamma-D-Glu-L-Lys-D-Ala-D-Ala)](n+1)-di-trans,octa-cis-undecaprenyl diphosphate + di-trans,octa-cis-undecaprenyl diphosphate + H(+) [RHEA:23708]
Member: UDP-N-acetylmuramoyl-tripeptide--D-alanyl-D-alanine ligase (EC 6.3.2.10). Genes: murF (SAMN05421688_0243, A0A1I0V2Z8)
  D-alanyl-D-alanine + UDP-N-acetyl-alpha-D-muramoyl-L-alanyl-gamma-D-glutamyl-meso-2,6-diaminopimelate + ATP = UDP-N-acetyl-alpha-D-muramoyl-L-alanyl-gamma-D-glutamyl-meso-2,6-diaminopimeloyl-D-alanyl-D-alanine + ADP + phosphate + H(+) [RHEA:28374]
Member: phospho-N-acetylmuramoyl-pentapeptide-transferase (EC 2.7.8.13). Genes: mraY (SAMN05421688_0244, A0A1I0V3Q5)
  UDP-N-acetyl-alpha-D-muramoyl-L-alanyl-gamma-D-glutamyl-meso-2,6-diaminopimeloyl-D-alanyl-D-alanine + di-trans,octa-cis-undecaprenyl phosphate = di-trans,octa-cis-undecaprenyl diphospho-N-acetyl-alpha-D-muramoyl-L-alanyl-D-glutamyl-meso-2,6-diaminopimeloyl-D-alanyl-D-alanine + UMP [RHEA:28386]
Member: undecaprenyldiphospho-muramoylpentapeptide beta-N-acetylglucosaminyltransferase (EC 2.4.1.227). Genes: murG (SAMN05421688_2819, A0A1I0Y635)
  di-trans,octa-cis-undecaprenyl diphospho-N-acetyl-alpha-D-muramoyl-L-alanyl-D-glutamyl-meso-2,6-diaminopimeloyl-D-alanyl-D-alanine + UDP-N-acetyl-alpha-D-glucosamine = di-trans,octa-cis-undecaprenyl diphospho-[N-acetyl-alpha-D-glucosaminyl-(1->4)]-N-acetyl-alpha-D-muramoyl-L-alanyl-D-glutamyl-meso-2,6-diaminopimeloyl-D-alanyl-D-alanine + UDP + H(+) [RHEA:31227]
Other members. Genes: SAMN05421688_0195 (A0A1I0V1Q9), SAMN05421688_1617 (A0A1I0WQR6), SAMN05421688_2984 (A0A1I0YFE0), SAMN05421688_2986 (A0A1I0YFJ9), SAMN05421688_3294 (A0A1I0YU32), murJ (SAMN05421688_3477, A0A1I0YY08), SAMN05421688_3466 (A0A1I0Z1H8)
